Cellular respiration > glycolysis > cytosolic glycolysis > glyceraldehyde 3-phosphate dehydrogenase activities
Vanilla planifolia, MapMan bin assignment (PLAZA 5.0)

Identifier: 2.1.1.4
Parent bin: Cellular respiration > glycolysis > cytosolic glycolysis
Child terms with annotated genes: Cellular respiration > glycolysis > cytosolic glycolysis > glyceraldehyde 3-phosphate dehydrogenase activities > NAD-dependent glyceraldehyde 3-phosphate dehydrogenase (3); Cellular respiration > glycolysis > cytosolic glycolysis > glyceraldehyde 3-phosphate dehydrogenase activities > NADP-dependent glyceraldehyde 3-phosphate dehydrogenase (1)

Cellular respiration > glycolysis > cytosolic glycolysis > glyceraldehyde 3-phosphate dehydrogenase activities > NAD-dependent glyceraldehyde 3-phosphate dehydrogenase (3):
HPP92_024301, HPP92_002703, HPP92_024296

Cellular respiration > glycolysis > cytosolic glycolysis > glyceraldehyde 3-phosphate dehydrogenase activities > NADP-dependent glyceraldehyde 3-phosphate dehydrogenase (1):
HPP92_027319
